Organism: Epicoccum nigrum. Proteins placed by automatic annotation (unreviewed entries).

Sub-pathway: CTP from cytidine
Step 1 of 3: uridine/cytidine kinase (EC 2.7.1.48). Genes: B5807_09204 (A0A1Y2LN92)
  uridine + ATP = UMP + ADP + H(+) [RHEA:16825]
  cytidine + ATP = CMP + ADP + H(+) [RHEA:24674]

Pathway: CTP biosynthesis via salvage pathway (pyrimidine metabolism) in Epicoccum nigrum.
